A KEGG organism pathway
Organism: Pectobacterium sinaloense (Prokaryotes > Bacteria > Enterobacteria > Pectobacterium)
The steps and any description are KEGG's general ones. This genome's genes are matched to them by orthology.
Only part of this genome's gene assignments is listed here.

Reactions
  Adenylyl-[sulfur-carrier protein] => Thiocarboxy-[sulfur-carrier protein]. [Enzyme]-S-sulfanylcysteine + Adenylyl-[sulfur-carrier protein] + Reduced acceptor <=> AMP + Thiocarboxy-[sulfur-carrier protein] + [Enzyme]-cysteine + Acceptor (R07461, EC 2.8.1.4). Catalysed by tRNA uracil 4-sulfurtransferase: thiI (ACSJGL_13135).
  L-Tyrosine => Iminoglycine. L-Tyrosine + S-Adenosyl-L-methionine + Reduced acceptor <=> Iminoglycine + 4-Cresol + 5'-Deoxyadenosine + L-Methionine + Acceptor (R10246, EC 4.1.99.19). Catalysed by 2-iminoacetate synthase: thiH (ACSJGL_16820).
  Thiamin monophosphate => Thiamin diphosphate. ATP + Thiamin monophosphate <=> ADP + Thiamin diphosphate (R00617, EC 2.7.4.16). Catalysed by thiamine-monophosphate kinase: thiL (ACSJGL_13160).
  Thiamine => Thiamin monophosphate. ATP + Thiamine <=> ADP + Thiamin monophosphate (R02134, EC 2.7.1.89). Catalysed by thiamine kinase: thiK (ACSJGL_05965).

The pathway described above: Thiamine metabolism - Pectobacterium sinaloense
KEGG pathway psia00730
Class: Metabolism > Metabolism of cofactors and vitamins

Modules complete in this genome
  Thiamine biosynthesis, prokaryotes, AIR (+ DXP/tyrosine) => TMP/TPP (M00127)
